# Protein modification > glycosylation > N-linked glycosylation > dolichol-phosphate-linked oligosaccharide precursor assembly > alpha-1,2-mannosyltransferase (ALG11)

Organism: Chenopodium quinoa
Source: MapMan bin assignment (PLAZA 5.0)

Genes assigned to this bin (2):
- AUR62012271
- LOC110699299 (GDP-Man:Man(3)GlcNAc(2)-PP-Dol alpha-1,2-mannosyltransferase-like)

Identifier: 18.1.1.4.5
Parent bin: Protein modification > glycosylation > N-linked glycosylation > dolichol-phosphate-linked oligosaccharide precursor assembly
